Redox homeostasis > controlled reactive oxygen generation > NADPH-oxidase (Rboh)
Spirodela polyrhiza, MapMan bin assignment (MapMan store resource 545)

Identifier: 10.1.1
Parent bin: Redox homeostasis > controlled reactive oxygen generation

Genes assigned to this bin (6):
- spipo6g0046300
- spipo0g0118600
- spipo0g0033500
- spipo4g0030000
- spipo6g0068400
- spipo26g0007900
